# Chloroalkane and chloroalkene degradation - Diaphorobacter aerolatus
KEGG pathway daer00625
Organism: Diaphorobacter aerolatus (Prokaryotes > Bacteria > Betaproteobacteria > Diaphorobacter)
Projected from a reference pathway through KEGG orthologs, so not all of it need apply to this organism.
Class: Metabolism > Xenobiotics biodegradation and metabolism

## Reactions
* Chloroacetaldehyde => Chloroacetic acid. Chloroacetaldehyde + NAD+ + H2O <=> Chloroacetic acid + NADH + H+ (R05286, EC 1.2.1.3). Catalysed by aldehyde dehydrogenase (NAD+): H9K75_03460.
* Chloroacetic acid => Glycolate. Chloroacetic acid + H2O <=> Glycolate + Hydrochloric acid (R05287, EC 3.8.1.3). Catalysed by haloacetate dehalogenase: H9K75_02995.
* trans-3-Chloro-2-propene-1-ol => trans-3-Chloroallyl aldehyde. trans-3-Chloro-2-propene-1-ol + NAD+ <=> trans-3-Chloroallyl aldehyde + NADH + H+ (R05233, EC 1.1.1.1). Catalysed by S-(hydroxymethyl)glutathione dehydrogenase / alcohol dehydrogenase: H9K75_05155; alcohol dehydrogenase, propanol-preferring: adhP (H9K75_21195).
* trans-3-Chloroallyl aldehyde => trans-3-Chloroacrylic acid. trans-3-Chloroallyl aldehyde + H2O <=> trans-3-Chloroacrylic acid + 2 H+ (R05237, EC 1.2.1.3). Catalysed by aldehyde dehydrogenase (NAD+): H9K75_03460.
* cis-3-Chloro-2-propene-1-ol => cis-3-Chloroallyl aldehyde. cis-3-Chloro-2-propene-1-ol + NAD+ <=> cis-3-Chloroallyl aldehyde + NADH + H+ (R05234, EC 1.1.1.1). Catalysed by S-(hydroxymethyl)glutathione dehydrogenase / alcohol dehydrogenase: H9K75_05155; alcohol dehydrogenase, propanol-preferring: adhP.
* cis-3-Chloroallyl aldehyde => cis-3-Chloroacrylic acid. cis-3-Chloroallyl aldehyde + H2O <=> cis-3-Chloroacrylic acid + 2 H+ (R05238, EC 1.2.1.3). Catalysed by aldehyde dehydrogenase (NAD+): H9K75_03460.
